A KEGG organism pathway
Organism: Shewanella loihica (Prokaryotes > Bacteria > other Gammaproteobacteria > Shewanella)
The steps and any description are KEGG's general ones. This genome's genes are matched to them by orthology.

## Interactions and regulation (reference wiring, genes placed by orthology)
* Shew_1386 [cheA]/Shew_0113 [cheA] activates Shew_1384 [cheY]/Shew_0114 [cheY], Shew_0109 [cheB]/Shew_1387 [cheB] and Shew_1343 [cheV]/Shew_2144 [cheV]/Shew_1457 [cheV] by phosphorylation.
* Shew_0109 [cheB]/Shew_1387 [cheB] activates and inhibits Shew_1310 [mcp] group (Shew_1310 [mcp], Shew_0111 [mcp], Shew_0085 [mcp], Shew_0237 [mcp], Shew_0922 [mcp], Shew_0876 [mcp], Shew_0808 [mcp], Shew_0891 [mcp], Shew_0596 [mcp], Shew_1868 [mcp], Shew_2119 [mcp], Shew_2217 [mcp], Shew_2263 [mcp], Shew_2301 [mcp], Shew_2952 [mcp], Shew_2954 [mcp], Shew_2902 [mcp]) and Shew_2577 [aer]/Shew_2159 [aer] by demethylation.
* Shew_2577 [aer]/Shew_2159 [aer] activates the complex of Shew_1390 [cheW]/Shew_0112 [cheW]/Shew_1391 [cheW] + Shew_1386 [cheA]/Shew_0113 [cheA].
* Shew_1310 [mcp] group activates the complex of Shew_1390 [cheW]/Shew_0112 [cheW]/Shew_1391 [cheW] + Shew_1386 [cheA]/Shew_0113 [cheA].
* Shew_1384 [cheY]/Shew_0114 [cheY] acts indirectly on the complex of Shew_1374 [fliN] + Shew_1373 [fliM] + Shew_1367 [fliG].
* The complex of Shew_1374 [fliN] + Shew_1373 [fliM] + Shew_1367 [fliG] acts indirectly on the complex of Shew_2768 [motA] + Shew_2767 [motB].
* Shew_0439 [cheD] activates Shew_1310 [mcp] group and Shew_2577 [aer]/Shew_2159 [aer].
* Shew_0110 [cheR]/Shew_1344 [cheR] activates and inhibits Shew_1310 [mcp] group and Shew_2577 [aer]/Shew_2159 [aer] by methylation.
* Shew_1385 [cheZ] inhibits Shew_1384 [cheY]/Shew_0114 [cheY] by dephosphorylation.
* Shew_3275 [cheX] inhibits Shew_1384 [cheY]/Shew_0114 [cheY] by dephosphorylation.
* Shew_1374 [fliN] inhibits Shew_1384 [cheY]/Shew_0114 [cheY] by dephosphorylation.
* D-Ribose activates Shew_3045 [rbsB].

## Genes
* Shew_1310: methyl-accepting chemotaxis sensory transducer [K03406]
* Shew_0111: methyl-accepting chemotaxis sensory transducer with Pas/Pac sensor [K03406]
* Shew_0085: methyl-accepting chemotaxis sensory transducer [K03406]
* Shew_0237: methyl-accepting chemotaxis sensory transducer [K03406]
* Shew_0922: methyl-accepting chemotaxis sensory transducer [K03406]
* Shew_0876: methyl-accepting chemotaxis sensory transducer [K03406]
* Shew_0808: methyl-accepting chemotaxis sensory transducer [K03406]
* Shew_0891: methyl-accepting chemotaxis sensory transducer with Pas/Pac sensor [K03406]
* Shew_0596: methyl-accepting chemotaxis sensory transducer [K03406]
* Shew_1868: methyl-accepting chemotaxis sensory transducer [K03406]
* Shew_2119: methyl-accepting chemotaxis sensory transducer [K03406]
* Shew_2217: methyl-accepting chemotaxis sensory transducer [K03406]
* Shew_2263: methyl-accepting chemotaxis sensory transducer [K03406]
* Shew_2301: methyl-accepting chemotaxis sensory transducer [K03406]
* Shew_2952: methyl-accepting chemotaxis sensory transducer [K03406]
* Shew_2954: methyl-accepting chemotaxis sensory transducer [K03406]
* Shew_2902: methyl-accepting chemotaxis sensory transducer [K03406]
* Shew_2577: methyl-accepting chemotaxis sensory transducer with Pas/Pac sensor [K03776]
* Shew_2159: methyl-accepting chemotaxis sensory transducer with Pas/Pac sensor [K03776]
* Shew_3045: sugar-binding protein, putative [K10439]
* Shew_1386: CheA signal transduction histidine kinase [K03407; EC 2.7.13.3]
* Shew_0113: CheA signal transduction histidine kinase [K03407; EC 2.7.13.3]
* Shew_1390: CheW protein [K03408]
* Shew_0112: CheW protein [K03408]
* Shew_1391: CheW protein [K03408]
* Shew_1384: response regulator receiver protein [K03413]
* Shew_0114: response regulator receiver protein [K03413]
* Shew_1385: chemotaxis phosphatase, CheZ [K03414]
* Shew_3275: CheC domain protein [K03409]
* Shew_0109: response regulator receiver modulated CheB methylesterase [K03412; EC 3.1.1.61, 3.5.1.44]
* Shew_1387: response regulator receiver modulated CheB methylesterase [K03412; EC 3.1.1.61, 3.5.1.44]
* Shew_1343: response regulator receiver modulated CheW protein [K03415]
* Shew_2144: response regulator receiver modulated CheW protein [K03415]
* Shew_1457: response regulator receiver modulated CheW protein [K03415]
* Shew_0439: CheD, stimulates methylation of MCP proteins [K03411; EC 3.5.1.44]
* Shew_0110: MCP methyltransferase, CheR-type [K00575; EC 2.1.1.80]
* Shew_1344: MCP methyltransferase, CheR-type [K00575; EC 2.1.1.80]
* Shew_1367: flagellar motor switch protein FliG [K02410]
* Shew_1373: flagellar motor switch protein FliM [K02416]
* Shew_1374: flagellar motor switch protein FliN [K02417]
* Shew_2768: MotA/TolQ/ExbB proton channel [K02556]
* Shew_2767: OmpA/MotB domain protein [K02557]

Name of this pathway: Bacterial chemotaxis - Shewanella loihica
KEGG pathway slo02030
Class: Cellular Processes > Cell motility
